Pentose and glucuronate interconversion in Tateyamaria omphalii

Class: Carbohydrate metabolism. Proteins placed by automatic annotation (unreviewed entries).

Member: glucuronate isomerase (EC 5.3.1.12). Genes: BWR18_15520 (A0A1P8MY23)
  D-glucuronate = D-fructuronate [RHEA:13049]
Member: mannonate dehydratase (EC 4.2.1.8). Genes: uxuA (BWR18_15500, A0A1P8N0S2)
  D-mannonate = 2-dehydro-3-deoxy-D-gluconate + H2O [RHEA:20097]
